Organism: Asparagus officinalis
Source: MapMan bin assignment (PLAZA 5.0)

Genes assigned to this bin (1):
- evm.TU.AsparagusV1_06.224.V1.1

MapMan bin: Vesicle trafficking > post-Golgi trafficking > vesicle tethering > RAB-GTPase membrane association > RAB-GTPase geranylgeranyltransferase (RGT) complex > subunit alpha
Identifier: 22.3.4.4.1.1
Parent bin: Vesicle trafficking > post-Golgi trafficking > vesicle tethering > RAB-GTPase membrane association > RAB-GTPase geranylgeranyltransferase (RGT) complex
